Etfbkmt
Organism: Rattus norvegicus (translated from human by orthology)
Evidence: text mining, prediction, high-throughput screens or automatic expansion of pathway diagrams; not curated as such by hand
Identifier: Q6P7Q0
Protein name: Electron transfer flavoprotein beta subunit lysine methyltransferase

Text-mined or predicted regulation:
1. Transcription factors without a cited paper, each regulates transcription of Etfbkmt: A0A0G2K7Q3 [JASPAR, ReMap, DoRothEA confidence C]; A0A8I5ZMQ8, E2f4, Ets1, Fos, Foxa1, Hnf4a, Tfap2c [PAZAR, DoRothEA confidence D]; Esr1 [HOCOMOCO, JASPAR, PAZAR, DoRothEA confidence C]